Bacterial cellulose biosynthesis in Alteromonas marina

Class: Glycan metabolism. Proteins placed by automatic annotation (unreviewed entries).

Member: cellulose synthase (UDP-forming) (EC 2.4.1.12). Genes: RJ41_01130 (A0A0B3ZGQ6)
  [(1->4)-beta-D-glucosyl](n) + UDP-alpha-D-glucose = [(1->4)-beta-D-glucosyl](n+1) + UDP + H(+) [RHEA:19929]
Other members. Genes: RJ41_01125 (A0A0B3YIA8)
